Carbohydrate-active enzymes of one genome, by CAZy family (locus or protein name [GenBank protein]).
Glycoside Hydrolases (GH) in 48 proteins; GlycosylTransferases (GT) in 43 proteins; Carbohydrate Esterases (CE) in 3 proteins; Carbohydrate-Binding Modules (CBM) in 13 proteins

GH1 (2): SEEA0014_05200 [AHW26200.1]; SEEA0014_01470 [AHW25489.1]
GH3 (2): SEEA0014_15080 [AHW28041.1]; SEEA0014_20310 [AHW29030.1]
GH4 (2): SEEA0014_07660 [AHW26646.1]; SEEA0014_15805 [AHW28173.1]
GH8 (1): SEEA0014_04360 [AHW26038.1]
GH13 (4): SEEA0014_17015 [AHW28407.1]; SEEA0014_19170 [AHW28814.1]; SEEA0014_04590 (MalS) [AHW26082.1]; SEEA0014_08480 [AHW26801.1]
GH18 (1): SEEA0014_15645 (fragment) [AHW28141.1]
GH18+CBM5 (1): SEEA0014_09265 [AHW26946.1]
GH19 (1): SEEA0014_18635 (fragment) [AHW28714.1]
GH19+CBM73 (1): SEEA0014_10385 [AHW27165.1]
GH23 (5): SEEA0014_09095 [AHW26912.1]; SEEA0014_18255 (EmtA) [AHW28646.1]; SEEA0014_22385 [AHW29420.1]; SEEA0014_00580 [AHW25316.1]; SEEA0014_01785 (MltC) [AHW25549.1]
GH23+CBM50+CBM50 (1): SEEA0014_10520 (MltD) [AHW27186.1]
GH24 (1): SEEA0014_04295 (fragment) [AHW26026.1]
GH30 (1): SEEA0014_08350 [AHW26776.1]
GH31 (3): SEEA0014_05015 [AHW26167.1]; SEEA0014_09385 [AHW26970.1]; SEEA0014_06330 [AHW26403.1]
GH33 (1): SEEA0014_15425 [AHW28101.1]
GH37 (2): SEEA0014_18240 (TreA) [AHW28643.1]; SEEA0014_04285 (TreF) [AHW26024.1]
GH43 (1): SEEA0014_09915 [AHW27072.1]
GH73 (2): SEEA0014_14945 (FlgJ) [AHW28014.1]; SEEA0014_04580 [AHW26080.1]
GH77 (1): SEEA0014_03845 (MalQ) [AHW25938.1]
GH90 (1): SEEA0014_11145 [AHW27300.1]
GH102 (1): SEEA0014_01140 (MltA) [AHW25427.1]
GH103 (1): SEEA0014_00350 [AHW25270.1]
GH105 (1): SEEA0014_18910 [AHW28766.1]
GH108 (1): SEEA0014_09255 [AHW26944.1]
GH127 (1): SEEA0014_04665 [AHW26097.1]
GH186 (2): SEEA0014_14785 (MdoG) [AHW27983.1]; SEEA0014_17335 (MdoD) [AHW28469.1]
GHnc (2): SEEA0014_05295 [AHW26217.1]; SEEA0014_15030 [AHW28031.1]
GT1 (1): SEEA0014_00050 [AHW25217.1]
GT2 (10): SEEA0014_19915 [AHW28953.1]; SEEA0014_20970 [AHW29154.1]; SEEA0014_04370 (BcsA) [AHW26040.1]; SEEA0014_19905 [AHW28951.1]; SEEA0014_14790 [AHW27984.1]; SEEA0014_20035 [AHW28977.1]; SEEA0014_12340 [AHW27527.1]; SEEA0014_04805 [AHW26125.1]; SEEA0014_11155 [AHW27302.1]; SEEA0014_20055 [AHW28981.1]
GT4 (7): SEEA0014_04865 [AHW26137.1]; SEEA0014_04840 [AHW26132.1]; SEEA0014_19910 [AHW28952.1]; SEEA0014_20010 [AHW28972.1]; SEEA0014_04880 [AHW26140.1]; SEEA0014_20045 [AHW28979.1]; SEEA0014_19980 [AHW28966.1]
GT5 (1): SEEA0014_03945 (GlgA) [AHW25958.1]
GT8 (2): SEEA0014_04855 [AHW26135.1]; SEEA0014_04860 [AHW26136.1]
GT9 (3): SEEA0014_04830 [AHW26130.1]; SEEA0014_04885 [AHW26141.1]; SEEA0014_04825 [AHW26129.1]
GT19 (1): SEEA0014_10365 (LpxB) [AHW27161.1]
GT20 (1): SEEA0014_18990 [AHW28782.1]
GT26 (1): SEEA0014_05920 [AHW26332.1]
GT28 (1): SEEA0014_09810 (MurG) [AHW27051.1]
GT30 (1): SEEA0014_04890 [AHW26142.1]
GT35 (2): SEEA0014_03850 [AHW25939.1]; SEEA0014_03940 [AHW25957.1]
GT51 (4): SEEA0014_22210 [AHW29385.1]; SEEA0014_10170 (MrcB) [AHW27122.1]; SEEA0014_03745 (MrcA) [AHW25918.1]; SEEA0014_02925 (MtgA) [AHW25763.1]
GT56 (1): SEEA0014_05910 [AHW26330.1]
GT73 (1): SEEA0014_04845 [AHW26133.1]
GT83 (1): SEEA0014_20985 (ArnT) [AHW29157.1]
GT119 (2): SEEA0014_09805 [AHW27050.1]; SEEA0014_12705 [AHW27597.1]
GT120 (1): SEEA0014_05915 [AHW26331.1]
GT121 (1): SEEA0014_04835 [AHW26131.1]
GTnc (1): SEEA0014_07040 [AHW26531.1]
CE8 (1): SEEA0014_13395 [AHW27716.1]
CE9 (1): SEEA0014_12930 (NagA) [AHW27634.1]
CE11 (1): SEEA0014_09840 (LpxC) [AHW27057.1]
CBM34+GH13 (1): SEEA0014_11555 [AHW27377.1]
CBM48+GH13 (4): SEEA0014_17010 [AHW28406.1]; SEEA0014_03955 [AHW25960.1]; SEEA0014_03960 [AHW25961.1]; SEEA0014_17020 [AHW28408.1]
CBM50 (4): SEEA0014_18805 [AHW28745.1]; SEEA0014_01400 [AHW25475.1]; SEEA0014_00830 (NlpD) [AHW25365.1]; SEEA0014_00160 [AHW25238.1]
CBM96 (1): SEEA0014_07710 [AHW26656.1]

This is Salmonella enterica subsp. enterica serovar Abony str. 0014.